Pathway: Glycolysis / Gluconeogenesis - Luteimonas sp. JM171
KEGG pathway luj00010
Organism: Luteimonas sp. JM171 (Prokaryotes > Bacteria > other Gammaproteobacteria > Luteimonas)
The steps and any description are KEGG's general ones. This genome's genes are matched to them by orthology.
Only part of this genome's gene assignments is listed here.
Class: Metabolism > Carbohydrate metabolism

## Reactions
* D-Fructose 6-phosphate => D-Fructose 1,6-bisphosphate. ATP + D-Fructose 6-phosphate <=> ADP + D-Fructose 1,6-bisphosphate (R00756, EC 2.7.1.11). Catalysed by ATP-dependent phosphofructokinase / diphosphate-dependent phosphofructokinase: BGP89_07230.
* D-Glyceraldehyde 3-phosphate <=> 3-Phospho-D-glyceroyl phosphate. D-Glyceraldehyde 3-phosphate + Orthophosphate + NAD+ <=> 3-Phospho-D-glyceroyl phosphate + NADH + H+ (R01061, EC 1.2.1.12). Catalysed by glyceraldehyde 3-phosphate dehydrogenase (phosphorylating): BGP89_07550.
* 3-Phospho-D-glycerate <=> 2-Phospho-D-glycerate. 2-Phospho-D-glycerate <=> 3-Phospho-D-glycerate (R01518, EC 5.4.2.12). Catalysed by 2,3-bisphosphoglycerate-independent phosphoglycerate mutase: BGP89_04035.
* D-Fructose 6-phosphate <=> D-Fructose 1,6-bisphosphate. Diphosphate + D-Fructose 6-phosphate <=> Orthophosphate + D-Fructose 1,6-bisphosphate (R00764, EC 2.7.1.90). Catalysed by ATP-dependent phosphofructokinase / diphosphate-dependent phosphofructokinase: BGP89_07230.

## Modules complete in this genome
* Glycolysis, core module involving three-carbon compounds (M00002)
* Gluconeogenesis, oxaloacetate => fructose-6P (M00003)
* Glycolysis (Embden-Meyerhof pathway), glucose => pyruvate (M00001)
